Solute transport > primary active transport > P-type ATPase superfamily > P1 family > P1B-type heavy metal cation-transporting ATPase (HMA)
Solanum tuberosum, MapMan bin assignment (PLAZA 5.0)

Identifier: 24.1.2.1.1
Parent bin: Solute transport > primary active transport > P-type ATPase superfamily > P1 family

Genes assigned to this bin (4):
LOC102602884, LOC102603262, PGSC0003DMG400012347, PGSC0003DMG400012348
